Adenosylcobalamin biosynthesis in Providencia rustigianii DSM 4541

Class: Cofactor biosynthesis. Proteins placed by automatic annotation (unreviewed entries).

Sub-pathway: adenosylcobalamin from cob(II)yrinate a,c-diamide
Step 2 of 7: corrinoid adenosyltransferase (EC 2.5.1.17). Genes: cobO (PROVRUST_04838, D1NYL8)
  2 cob(II)yrinate a,c diamide + reduced [electron-transfer flavoprotein] + 2 ATP = 2 adenosylcob(III)yrinate a,c-diamide + 2 triphosphate + oxidized [electron-transfer flavoprotein] + 3 H(+) [RHEA:11528]
  2 cob(II)alamin + reduced [electron-transfer flavoprotein] + 2 ATP = 2 adenosylcob(III)alamin + 2 triphosphate + oxidized [electron-transfer flavoprotein] + 3 H(+) [RHEA:28671]

Sub-pathway: precorrin-2 from uroporphyrinogen III
Step 1 of 1: uroporphyrinogen-III C-methyltransferase (EC 2.1.1.107); precorrin-2 dehydrogenase (EC 1.3.1.76); sirohydrochlorin ferrochelatase (EC 4.99.1.4). Genes: cysG (PROVRUST_07218, D1P4R6)
  uroporphyrinogen III + 2 S-adenosyl-L-methionine = precorrin-2 + 2 S-adenosyl-L-homocysteine + H(+) [RHEA:32459]
  precorrin-2 + NAD(+) = sirohydrochlorin + NADH + 2 H(+) [RHEA:15613]
  siroheme + 2 H(+) = sirohydrochlorin + Fe(2+) [RHEA:24360]
